Pathway: Terpenoid backbone biosynthesis - Moniliophthora roreri
KEGG pathway mrr00900
Organism: Moniliophthora roreri (Eukaryotes > Fungi > Basidiomycetes > Agaricomycetes)
The steps and any description are KEGG's general ones. This genome's genes are matched to them by orthology.
Class: Metabolism > Metabolism of terpenoids and polyketides

Terpenoids, also known as isoprenoids, are a large class of natural products consisting of isoprene (C5) units. There are two biosynthetic pathways, the mevalonate pathway and the non-mevalonate pathway or the MEP/DOXP pathway, for the terpenoid building blocks: isopentenyl diphosphate (IPP) and dimethylallyl diphosphate (DMAPP). The action of prenyltransferases then generates higher-order building blocks: geranyl diphosphate (GPP), farsenyl diphosphate (FPP), and geranylgeranyl diphosphate (GGPP), which are the precursors of monoterpenoids (C10), sesquiterpenoids (C15), and diterpenoids (C20), respectively. Condensation of these building blocks gives rise to the precursors of sterols (C30) and carotenoids (C40). The MEP/DOXP pathway is absent in higher animals and fungi, but in green plants the MEP/DOXP and mevalonate pathways co-exist in separate cellular compartments. The MEP/DOXP pathway, operating in the plastids, is responsible for the formation of essential oil monoterpenes and linalyl acetate, some sesquiterpenes, diterpenes, and carotenoids and phytol. The mevalonate pathway, operating in the cytosol, gives rise to triterpenes, sterols, and most sesquiterpenes.

C10-C20 isoprenoid biosynthesis, non-plant eukaryotes (module M00367, complete in this genome):
1. Dimethylallyl diphosphate + Isopentenyl diphosphate => Geranyl diphosphate. Dimethylallyl diphosphate + Isopentenyl diphosphate <=> Diphosphate + Geranyl diphosphate (R01658, EC 2.5.1.1). Catalysed by farnesyl diphosphate synthase: Moror_13836; geranylgeranyl diphosphate synthase, type III: Moror_3824, Moror_3834, Moror_6744, Moror_13294, Moror_14801.
2. Geranyl diphosphate + Isopentenyl diphosphate => trans,trans-Farnesyl diphosphate. Geranyl diphosphate + Isopentenyl diphosphate <=> Diphosphate + trans,trans-Farnesyl diphosphate (R02003, EC 2.5.1.10). Catalysed by farnesyl diphosphate synthase: Moror_13836; geranylgeranyl diphosphate synthase, type III: Moror_3824, Moror_3834, Moror_6744, Moror_13294, Moror_14801.
3. trans,trans-Farnesyl diphosphate + Isopentenyl diphosphate => Geranylgeranyl diphosphate. trans,trans-Farnesyl diphosphate + Isopentenyl diphosphate <=> Diphosphate + Geranylgeranyl diphosphate (R02061, EC 2.5.1.29). Catalysed by geranylgeranyl diphosphate synthase, type III: Moror_3824, Moror_3834, Moror_6744, Moror_13294, Moror_14801.

C5 isoprenoid biosynthesis, mevalonate pathway (module M00095, partly present):
1. Acetyl-CoA <=> Acetoacetyl-CoA. 2 Acetyl-CoA <=> CoA + Acetoacetyl-CoA (R00238, EC 2.3.1.9). Catalysed by acetyl-CoA C-acetyltransferase: Moror_17506.
2. Acetoacetyl-CoA + Acetyl-CoA => (S)-3-Hydroxy-3-methylglutaryl-CoA. (S)-3-Hydroxy-3-methylglutaryl-CoA + CoA <=> Acetyl-CoA + H2O + Acetoacetyl-CoA (R01978, EC 2.3.3.10). Catalysed by hydroxymethylglutaryl-CoA synthase: Moror_6978.
3. (S)-3-Hydroxy-3-methylglutaryl-CoA => (R)-Mevalonate. (R)-Mevalonate + CoA + 2 NADP+ <=> (S)-3-Hydroxy-3-methylglutaryl-CoA + 2 NADPH + 2 H+ (R02082, EC 1.1.1.34). Catalysed by hydroxymethylglutaryl-CoA reductase (NADPH): Moror_7164.
4. (R)-Mevalonate => (R)-5-Phosphomevalonate. Reaction R02245. No gene is listed for this step.
5. (R)-5-Phosphomevalonate => (R)-5-Diphosphomevalonate. ATP + (R)-5-Phosphomevalonate <=> ADP + (R)-5-Diphosphomevalonate (R03245, EC 2.7.4.2). Catalysed by phosphomevalonate kinase: Moror_6270, Moror_10563.
6. (R)-5-Diphosphomevalonate => Isopentenyl diphosphate. ATP + (R)-5-Diphosphomevalonate <=> ADP + Orthophosphate + Isopentenyl diphosphate + CO2 (R01121, EC 4.1.1.33). Catalysed by diphosphomevalonate decarboxylase: Moror_3021.
7. Isopentenyl diphosphate <=> Dimethylallyl diphosphate (R01123, EC 5.3.3.2). Catalysed by isopentenyl-diphosphate Delta-isomerase: Moror_9696.

Further reactions:
trans-Anhydromevalonate 5-phosphate => Isopentenyl phosphate. trans-Anhydromevalonate 5-phosphate <=> Isopentenyl phosphate + CO2 (R12895, EC 4.1.1.126). Catalysed by flavin prenyltransferase: Moror_16771.
trans,trans-Farnesyl diphosphate => ditrans,polycis-Polyprenyl diphosphate. trans,trans-Farnesyl diphosphate + n Isopentenyl diphosphate <=> ditrans,polycis-Polyprenyl diphosphate + n Diphosphate (R05556, EC 2.5.1.87). Catalysed by ditrans,polycis-polyprenyl diphosphate synthase: Moror_14082; dehydrodolichyl diphosphate syntase complex subunit NUS1: Moror_17213.
trans,trans-Farnesyl diphosphate => all-trans-Hexaprenyl diphosphate. trans,trans-Farnesyl diphosphate + 3 Isopentenyl diphosphate <=> all-trans-Hexaprenyl diphosphate + 3 Diphosphate (R09245, EC 2.5.1.83). Catalysed by hexaprenyl diphosphate synthase: Moror_8053, Moror_7207.
trans,trans-Farnesyl diphosphate => S-Farnesyl protein. trans,trans-Farnesyl diphosphate + Protein-cysteine <=> S-Farnesyl protein + Diphosphate (R09844, EC 2.5.1.58). Catalysed by protein farnesyltransferase subunit beta: Moror_1096; protein farnesyltransferase/geranylgeranyltransferase type-1 subunit alpha: Moror_4989.
S-Farnesyl protein => Protein C-terminal S-farnesyl-L-cysteine. S-Farnesyl protein + H2O <=> Protein C-terminal S-farnesyl-L-cysteine + Peptide (R09845, EC 3.4.24.84). Catalysed by STE24 endopeptidase: Moror_586; intramembrane prenyl-peptidase: Moror_7546.
Protein C-terminal S-farnesyl-L-cysteine => Protein C-terminal S-farnesyl-L-cysteine methyl ester. S-Adenosyl-L-methionine + Protein C-terminal S-farnesyl-L-cysteine <=> S-Adenosyl-L-homocysteine + Protein C-terminal S-farnesyl-L-cysteine methyl ester (R04496, EC 2.1.1.100). Catalysed by protein-S-isoprenylcysteine O-methyltransferase: Moror_7451.
Farnesylcysteine => 2-trans,6-trans-Farnesal. Farnesylcysteine + Oxygen + H2O <=> 2-trans,6-trans-Farnesal + L-Cysteine + Hydrogen peroxide (R09562, EC 1.8.3.5, 1.8.3.6). Catalysed by prenylcysteine oxidase / farnesylcysteine lyase: Moror_288.
Geranylgeranyl diphosphate => all-trans-Hexaprenyl diphosphate. Geranylgeranyl diphosphate + 2 Isopentenyl diphosphate <=> all-trans-Hexaprenyl diphosphate + 2 Diphosphate (R09246, EC 2.5.1.82). Catalysed by hexaprenyl diphosphate synthase: Moror_8053, Moror_7207.

Modules complete in this genome:
C10-C20 isoprenoid biosynthesis, non-plant eukaryotes (M00367)
